Valine, leucine, and isoleucine metabolism in Ochrobactrum pseudogrignonense K8
Subsystem of EMBL GEMs Ochrobactrum pseudogrignonense K8, a genome-scale metabolic model of Ochrobactrum pseudogrignonense K8. It holds 18 reactions and 22 genes.
The model file names no subsystems; reactions are grouped by the subsystem or pathway that their identifiers have in BiGG, VMH, KEGG or MetaCyc, so a group may be only a fragment of its pathway.

reaction | equation | compartment | EC | gene rule | PMID
3HBCOAHL: 3-hydroxyisobutyryl-CoA hydrolase | H2O + (S)-3-Hydroxyisobutyryl-CoA => CoA + H+ + 3-Hydroxy-2-methylpropanoate | cytosol | 3.1.2.4 | WP_064322211.1 | -
HIBDkt: 3-hydroxyisobutyrate dehydrogenase | NAD+ + 3-Hydroxy-2-methylpropanoate => H+ + NADH + (S)-Methylmalonate semialdehyde | cytosol | 1.1.1.35 | WP_064320771.1 | -
ACLS: Acetolactate synthase | H+ + 2 Pyruvate => (S)-2-Acetolactate + CO2 | cytosol | 2.2.1.6 | WP_064320952.1 or (ilvN [WP_007875697_1] and WP_064322426.1) | -
KARA1: Ketol-acid reductoisomerase (2,3-dihydroxy-3-methylbutanoate) | (R)-2,3-Dihydroxy-3-methylbutanoate + NADP+ <=> (S)-2-Acetolactate + H+ + NADPH | cytosol | 1.1.1.86 | ilvC [WP_007875687_1] | -
ACOADH2: Acyl CoA dehydrogenase  isobutyryl CoA | O2 + 2 Isobutyryl-CoA => 2 H2O + 2 2-Methylprop-2-enoyl-CoA | cytosol | 1.3.99.2 | WP_007878233.1 | -
DHAD1: Dihydroxy-acid dehydratase (2,3-dihydroxy-3-methylbutanoate) | (R)-2,3-Dihydroxy-3-methylbutanoate => 3-Methyl-2-oxobutanoate + H2O | cytosol | 4.2.1.9 | WP_064320029.1 or WP_064320042.1 or WP_064322261.1 or WP_064322445.1 | -
IPPS: 2-isopropylmalate synthase | 3-Methyl-2-oxobutanoate + Acetyl-CoA + H2O => 3-Carboxy-3-hydroxy-4-methylpentanoate + CoA + H+ | cytosol | 2.3.3.13 | WP_064320395.1 or WP_064322437.1 | -
IPPMIb: 2-isopropylmalate hydratase | 2-Isopropylmaleate + H2O <=> 3-Carboxy-3-hydroxy-4-methylpentanoate | cytosol | 4.2.1.33 | WP_064322176.1 or (WP_064321236.1 and WP_064322176.1) | -
VALTA: Valine transaminase | 2-Oxoglutarate + L-Valine <=> 3-Methyl-2-oxobutanoate + L-Glutamate | cytosol | 2.6.1.6 | WP_064320865.1 | -
ILETA: Isoleucine transaminase | 2-Oxoglutarate + L-Isoleucine <=> (S)-3-Methyl-2-oxopentanoate + L-Glutamate | cytosol | 2.6.1.42 | WP_064320865.1 | -
LEUTAi: Leucine transaminase (irreversible) | 4-Methyl-2-oxopentanoate + L-Glutamate => 2-Oxoglutarate + L-Leucine | cytosol | 2.6.1.67 | WP_064320865.1 | -
IPMD: 3-isopropylmalate dehydrogenase | 3-Carboxy-2-hydroxy-4-methylpentanoate + NAD+ => 3-Carboxy-4-methyl-2-oxopentanoate + H+ + NADH | cytosol | 1.1.1.85 | WP_007877752.1 | -
OMCDC: 2-Oxo-4-methyl-3-carboxypentanoate decarboxylation | 3-Carboxy-4-methyl-2-oxopentanoate + H+ => 4-Methyl-2-oxopentanoate + CO2 | cytosol | 1.1.1.85 | none (spontaneous) | -
IPPMIa: 3-isopropylmalate dehydratase | 3-Carboxy-2-hydroxy-4-methylpentanoate <=> 2-Isopropylmaleate + H2O | cytosol | 4.2.1.33 | WP_064322176.1 or (WP_064321236.1 and WP_064322176.1) | -
THRD_L: L-threonine deaminase | L-Threonine => 2-Oxobutanoate + Ammonium | cytosol | 4.3.1.19 | ilvA [WP_007875007_1] or WP_007879979.1 or WP_064322425.1 or WP_064322742.1 or WP_084479940.1 | -
ACHBS: 2-aceto-2-hydroxybutanoate synthase | 2-Oxobutanoate + H+ + Pyruvate => (S)-2-Aceto-2-hydroxybutanoate + CO2 | cytosol | 2.2.1.6 | ilvN [WP_007875697_1] and WP_064322426.1 | -
KARA2: Ketol-acid reductoisomerase (2-Acetolactate) | (S)-2-Aceto-2-hydroxybutanoate + H+ + NADPH <=> (R)-2,3-Dihydroxy-3-methylpentanoate + NADP+ | cytosol | 1.1.1.86 | ilvC [WP_007875687_1] | -
DHAD2: Dihydroxy-acid dehydratase (2,3-dihydroxy-3-methylpentanoate) | (R)-2,3-Dihydroxy-3-methylpentanoate => (S)-3-Methyl-2-oxopentanoate + H2O | cytosol | 4.2.1.9 | WP_064320029.1 or WP_064320042.1 or WP_064322261.1 or WP_064322445.1 | -

Genes: WP_064322211.1, ilvN, WP_064322426.1, WP_064320952.1, WP_007878233.1, WP_064320029.1, WP_064320042.1, WP_064322261.1, WP_064322445.1, WP_064320771.1, WP_064320865.1, WP_007877752.1, WP_064322176.1, WP_064321236.1, WP_064320395.1, WP_064322437.1, ilvC, ilvA, WP_007879979.1, WP_064322425.1, WP_064322742.1, WP_084479940.1